A KEGG organism pathway
Organism: Carnobacterium maltaromaticum (Prokaryotes > Bacteria > Bacilli > Carnobacterium)
The steps and any description are KEGG's general ones. This genome's genes are matched to them by orthology.

Genes
  eno (BN424_2689): phosphopyruvate hydratase [K01689; EC 4.2.1.11]
  pnp (BN424_1411): polyribonucleotide nucleotidyltransferase [K00962; EC 2.7.7.8]
  rnr (BN424_875): ribonuclease R [K12573; EC 3.1.13.1]
  dbpA (BN424_508): ATP-dependent RNA helicase dbpA [K05592; EC 5.6.2.7]
  cshA (BN424_589): DEAD/DEAH box helicase family protein [K05592; EC 5.6.2.7]
  recQ (BN424_1181): ATP-dependent DNA helicase RecQ [K03654; EC 5.6.2.4]
  recQ1 (BN424_1536): ATP-dependent DNA helicase, RecQ family protein [K03654; EC 5.6.2.4]
  rho (BN424_2846): transcription termination factor Rho [K03628]
  ymdA (BN424_2093): uncharacterized HDIG domain protein [K18682; EC 3.1.-.-]
  rnjA (BN424_1348): conserved hypothetical protein [K12574; EC 3.1.-.-]
  rnjB (BN424_1416): metallo-beta-lactamase superfamily protein [K12574; EC 3.1.-.-]
  pfkA (BN424_1516): 6-phosphofructokinase [K00850; EC 2.7.1.11]
  dnaK (BN424_1897): chaperone protein DnaK [K04043]
  groL (BN424_2771): chaperonin GroL [K04077; EC 5.6.1.7]

This pathway is RNA degradation - Carnobacterium maltaromaticum.
KEGG pathway cml03018
Class: Genetic Information Processing > Folding, sorting and degradation

The correct processing, quality control and turnover of cellular RNA molecules are critical to many aspects in the expression of genetic information. In eukaryotes, two major pathways of mRNA decay exist and both pathways are initiated by poly(A) shortening of the mRNA. In the 5' to 3' pathway, this is followed by decapping which then permits the 5' to 3' exonucleolytic degradation of transcripts. In the 3' to 5' pathway, the exosome, a large multisubunit complex, plays a key role. The exosome exists in archaeal cells, too. In bacteria, endoribonuclease E, a key enzyme involved in RNA decay and processing, organizes a protein complex called degradosome. RNase E or R interacts with the phosphate-dependent exoribonuclease polynucleotide phosphorylase, DEAD-box helicases, and additional factors in the RNA-degrading complex.
